Selenocompound metabolism in Parabacteroides sp. SN4 (metagenomic species pangenome msp_0264)
Subsystem of Gut microbiome atlas model msp_0264, a genome-scale metabolic model of Parabacteroides sp. SN4 (metagenomic species pangenome msp_0264). It holds 6 reactions.
The model file names no subsystems; reactions are grouped by the subsystem or pathway that their identifiers have in BiGG, VMH, KEGG or MetaCyc, so a group may be only a fragment of its pathway.

1. Selenomethionine methanethiol-lyase (deaminating) (rxn03263), EC 4.4.1.11
   H2O + Selenomethionine <=> NH3 + 2-Oxobutyrate + Methaneselenol  (cytosol)

2. ATP:sulfate adenylyltransferase (rxn03373), EC 2.7.7.4
   ATP + Selenate <=> PPi + Adenylylselenate  (cytosol)

3. O-Succinyl-L-homoserine succinate-lyase (adding cysteine) (rxn03383), EC 2.5.1.48
   Selenocysteine + O-Succinylhomoserine <=> Succinate + H+ + Selenocystathionine  (cytosol)

4. Selenocystathionine L-homocysteine-lyase (deaminating) (rxn03379), EC 4.4.1.8
   H2O + Selenocystathionine => NH3 + Pyruvate + Selenohomocysteine  (cytosol)

5. O-Phosphorylhomoserine succinate-lyase (adding cysteine) (rxn06820), EC 2.5.1.48
   Selenocysteine + O-Phosphorylhomoserine <=> Phosphate + H+ + Selenocystathionine  (cytosol)

6. Hydrogen selenide:NADP+ oxidoreductase (rxn11571), EC 1.8.1.-
   3 NADPH + 3 H+ + Selenite => 3 H2O + 3 NADP + Selenide  (cytosol)